superpathway of anthocyanin biosynthesis (from pelargonidin 3-O-glucoside)

Organism: Saccharum spontaneum
Source: WildsugarcaneCyc enzyme list, placed on PMN pathways by enzyme name (computationally predicted pathway/genome database)

Identifier: PWY-5312
Pathway class: Anthocyanin Biosynthesis
Sub-pathways: pelargonidin conjugates biosynthesis; salvianin biosynthesis
Expected taxonomic range: Spermatophyta
Expected taxonomic range: Magnoliopsida
References: PMID 11809447, 10066805, 10845463, 12481098, 15842621, 15165190, 11905966, 751641, 11598135

Summary (from the reference record of this pathway):
General background: The superpathway of anthocyanin biosynthesis that originates from pelargonidin 3-O-glucoside comprises the formation of compounds such as salvianin, anthocyanidin sophoroside and pelargondin conjugates. Those anthocyanins contribute to the wide variation of flower colors in various species being likewise attractive for pollinating insects and floriculturists. Salvianin, the predominant anthocyanin causing the scarlet flower coloration of Salvia splendens has two malonyl groups linked to the 4" and 6"-hydroxyl groups of the 5-glucosyl moiety [PMID 11809447]. Its biosynthesis represents a species-specific variety of the decoration of pelargonin that involves glucosylation and aromatic and aliphatic acylation to increase stability, solubility and color variation of the chromophoric anthocyanins [PMID 10066805] [PMID 10845463]. Anthocyanins are produced in two distinguished sets of reactions, the first one (early-stage) leading to the first stable anthocyanidin, i.e. anthocyanidin-3-O-glucosides and the second one (late-stage) comprising further modification of those compounds such as glycosylation, acylation and methylation. These late-stage reactions are concerned with fine adjustment for a variety of floral color which is diverse and less understood than the steps involved in the early-stage reactions [PMID 10066805] [PMID 10845463]. The decoration of pelargonidin is typical for a variety of plants such as Perilla frutescens, Verbena hybrida, Silene dioica [PMID 10066805] and Dahlia variabilis [PMID 12481098]. Many of the above mentioned plants are characterized by anthocyanins that are intermediately 5-O-glucosylated. Antocyanidins often occur as sophoroside, i.e. a diglucoside that consists of glucose attached to the 2''-O-position of the 3-O-glucose moiety of anthocyanidins. The anthocyanidin that confers the bright blue color to Ipomoea nil (a member of the Convolvulacea) is a sophoroside that forms a complex with several caffeoyl residues, known as Wedding Bells Anthocyanin (HBA). Reddish-brown flowers of dusky mutants of Ipomoea nil contain Heavenly Blue Antocyanin (WBA) representing the most favorite flower hue for Japanese floriculturists [PMID 15842621]. About the pathways: Salvianin Pelargonidin 3-O-β-D-glucoside represents the starting compound that is stepwise converted into bisdemalonylsalvianin, the precursor for the aliphatic acylation with malonyl-CoA. Those reactions involve 5-O-glucosylation [PMID 10066805] and 3-aromatic acylation with caffeic acid [PMID 10845463] which may proceed via two parallel pathway branches. Bisdemalonylsalvianin is further malonylated twice on its 5-O-glucosidic moiety which is carried out by two different regio-specific malonyltransferases [PMID 11598135] [PMID 15165190]. Pelargonidin conjugates The 5-O-glucosylation of anthocyanidin-3-O-glucosides, catalyzed by the anthocyanin 5-O-glucosyltransferase (5-GT) does not significantly change the color of anthocyanins but is important for further modification of anthocyanin molecules [PMID 11905966] [PMID 10066805]. A significant contribution to intensification of color and color shift towards blue is accomplished by aromatic acylation with hydroxycinnamic acids of the anthocyanin molecules due to a bathochromic shift. The enzyme catalyzing this step, anthocyanin 3-O-glucoside-6"-O-acyltransferase has been characterized in Perilla frutescens [PMID 10845463]. The exact metabolic succession of aromatic acylation (C-ring 3-position, A-ring 5-position) of the anthocyanin glucosides (mono-, diglucoside) is not known and may depend on the species involved. The malonylation of anthocyanins, for instance catalyzed by the anthocyanidin 3-O-glucoside-6"-O-malonyltransferase [PMID 12481098] generally occurs under strict regiocontrol during the late stage of their biosynthesis. Other modifications of the anthocyanins involve further glycosylations catalyzed by anthocyanidin 3-O-glucoside-6"-O-rhamnosyltransferase and anthocyanidin 3-O-rutinoside-5-O-glucosyltransferase [PMID 751641]. Anthocyanin sophoroside The crucial step in the formation of anthocyanidin sophoroside as precursors for HBA and WBA in Ipomoea is catalyzed by the anthocyanidin 3-O-glucoside 2-O''-glucosyltransferase (3GGT). The enzyme adds glucose to anthocyanidin 3-glucosides at the 2''-O-position of the glucose moiety forming the corresponding sophorosides. Although the enzyme accepts all three major anthocyanidin 3-O-glucoside, anthocyanidin 3,5-diglucoside are not suitable substrates for the 3GGT [PMID 15842621].

Reaction steps:
1. UDP-α-D-glucose + pelargonidin-3-O-β-D-glucoside => pelargonidin 3-O-sophoroside + UDP + H+ (EC 2.4.1.-; RXN-8177)
   no enzyme is linked to this step in the database
[pelargonidin conjugates biosynthesis]
2. UDP-β-L-rhamnose + pelargonidin-3-O-β-D-glucoside => pelargonidin-3-O-rutinoside + UDP + H+ (EC 2.4.1.-; RXN-7830)
   no enzyme is linked to this step in the database
3. UDP-α-D-glucose + pelargonidin-3-O-rutinoside => pelargonidin-3-O-rutinoside-5-O-β-D-glucoside + UDP + H+ (EC 2.4.1.116; RXN-7832)
   no enzyme is linked to this step in the database
4. pelargonidin-3-O-β-D-glucoside + UDP-α-D-glucose => pelargonidin-3,5-di-O-β-D-glucoside + UDP (EC 2.4.1; RXN-7828)
   no enzyme is linked to this step in the database
5. pelargonidin-3-O-β-D-glucoside + malonyl-CoA => pelargonidin-3-O-(6-O-malonyl-β-D-glucoside) + coenzyme A (EC 2.3.1.171; RXN-7834)
   enzyme: pelargonidin 3-O-glucoside 6\"-O-malonyltransferase, encoded by SSPON.05G0019500-1A
6. pelargonidin-3-O-β-D-glucoside + (E)-caffeoyl-CoA => pelargonidin 3-O-β-D-caffeoylglucoside + pelargonidin 3-O-β-D-caffeoylglucoside + coenzyme A (EC 2.3.1; RXN-7997)
   enzyme: pelargonidin 3-O-glucoside 6''-O-caffeoyltransferase, encoded by SSPON.08G0015310-1A
7. (E)-4-coumaroyl-CoA + pelargonidin-3-O-β-D-glucoside => pelargonidin 3-O-β-D-p-coumaroylglucoside + coenzyme A (EC 2.3.1.-; RXN-7998)
   enzyme: pelargonidin 3-O-glucoside 6''-O-p-coumaroyltransferase, encoded by SSPON.08G0015310-1A
[salvianin biosynthesis]
8. UDP-α-D-glucose + pelargonidin 3-O-β-D-caffeoylglucoside => bisdemalonylsalvianin + UDP (EC 2.4.1; RXN-8140)
   no enzyme is linked to this step in the database
   follows step 6
9. pelargonidin-3,5-di-O-β-D-glucoside + (E)-caffeoyl-CoA => bisdemalonylsalvianin + coenzyme A (EC 2.3.1; RXN-8138)
   enzyme: caffeoyl-CoA:pelargonidin-3,5-diglucoside-6''-O-acyltransferase, encoded by SSPON.08G0015310-1A
   follows step 4
10. bisdemalonylsalvianin + malonyl-CoA => coenzyme A + monodemalonylsalvianin (EC 2.3.1.172; 2.3.1.172-RXN)
   no enzyme is linked to this step in the database
   follows step 8
11. monodemalonylsalvianin + malonyl-CoA => salvianin + coenzyme A (EC 2.3.1.214; RXN-8139)
   no enzyme is linked to this step in the database

Genes (2): SSPON.05G0019500-1A, SSPON.08G0015310-1A
